LOC104225068 targets
Nicotiana sylvestris, PlantRegMap

Genes with the motif in their promoter (584):
LOC104236106, LOC104215913, LOC104214468, LOC104233251, LOC104211715, LOC104219290, LOC104210411, LOC104228059, LOC104239478, LOC104245588, LOC104223396, LOC104217785, LOC104222887, LOC104224975, LOC104237904, LOC104219541, LOC104242314, LOC104220056, LOC104225784, LOC104238752, LOC104216930, LOC104228081, LOC104231372, LOC104227666, LOC104242190,
LOC104222671, LOC104246733, LOC104225670, LOC104224941, LOC104233689, LOC104230890, LOC104222928, LOC104237942, LOC104246003, LOC104232438, LOC104238642, LOC104220851, LOC104224304, LOC104229411, LOC104226361, LOC104242866, LOC104223263, LOC104224064, LOC104234391, LOC104221841, LOC104211323, LOC104210290, LOC104216036, LOC104248358, LOC104210982,
LOC104241844, LOC104214029, LOC104218266, LOC104236074, LOC104238282, LOC104214779, LOC104236014, LOC104233934, LOC104222146, LOC104218335, LOC104233655, LOC104212935, LOC104242106, LOC104224837, LOC104230961, LOC104212750, LOC104215418, LOC104233828, LOC104219407, LOC104210817, LOC104229119, LOC104213697, LOC104248506, LOC104228402, LOC104244460,
LOC104231223, LOC104236501, LOC104211720, LOC104216034, LOC104235329, LOC104235531, LOC104220015, LOC104242788, LOC104243059, LOC104229577, LOC104239824, LOC104228064, LOC104233564, LOC104229422, LOC104225017, LOC104214633, LOC104235261, LOC104234614, LOC104227445, LOC104216550, LOC104216026, LOC104249677, LOC104247682, LOC104240850, LOC104232067,
LOC104244894, LOC104227526, LOC104229144, LOC104227409, LOC104241458, LOC104231590, LOC104246572, LOC104243149, LOC104215303, LOC104212007, LOC104226736, LOC104231785, LOC104235878, LOC104214949, LOC104240117, LOC104225563, LOC104249194, LOC104247577, LOC104224644, LOC104236068, LOC104224816, LOC104219132, LOC104217518, LOC104217241, LOC104221542,
LOC104222281, LOC104220866, LOC104242745, LOC104237889, LOC104220186, LOC104236886, LOC104241266, LOC104220761, LOC104223106, LOC104214141, LOC104210523, LOC104220381, LOC104220235, LOC104220054, LOC104226486, LOC104245438, LOC104244615, LOC104228090, LOC104226404, LOC104236542, LOC104236467, LOC104247899, LOC104235613, LOC104245418, LOC104239138,
LOC104216379, LOC104242817, LOC104212246, LOC104215416, LOC104237284, LOC104220693, LOC104249065, LOC104220989, LOC104220719, LOC104239813, LOC104213594, LOC104215578, LOC104217314, LOC104238468, LOC104239161, LOC104243929, LOC104242538, LOC104242141, LOC104235705, LOC104211849, LOC104233571, LOC104229732, LOC104246195, LOC104216124, LOC104238137,
LOC104213206, LOC104222626, LOC104233244, LOC104239767, LOC104240177, LOC104230480, LOC104229744, LOC104219820, LOC104249191, LOC104211662, LOC104213251, LOC104230631, LOC104215621, LOC104248664, LOC104236402, LOC104224313, LOC104243480, LOC104249155, LOC104232509, trnR, LOC104222224, LOC104245408, LOC104238677, LOC104212305, LOC104229252,
LOC104243015, LOC104218692, LOC104232809, LOC104214465, LOC104238822, LOC104212933, LOC104241241, LOC104241307, LOC104217831, LOC104241807, LOC104236987, LOC104234793, LOC104237916, LOC104243885, LOC104246559, LOC104231318, LOC104238620, LOC104246082, LOC104212541, LOC104226722, LOC104231630, LOC104228914, LOC104249603, LOC104244482, LOC104219635,
LOC104228273, LOC104232388, LOC104212838, LOC104242627, TRNAH-AUG, LOC104212767, LOC104227672, LOC104218339, LOC104233123, LOC104216363, LOC104221225, LOC104219548, LOC104233685, LOC104235877, LOC104211577, LOC104218498, LOC104216943, LOC104214238, LOC104216117, LOC104217351, LOC104226074, LOC104240241, LOC104217495, LOC104231325, LOC104212536,
LOC104228023, TRNAC-GCA, LOC104231229, LOC104229925, LOC104225103, LOC104212411, LOC104213285, LOC104210975, LOC104231057, LOC104211107, LOC104217872, LOC104215920, LOC104223274, LOC104221124, LOC104228486, LOC104230827, LOC104243304, LOC104248960, LOC104223214, LOC104247181, LOC104218683, LOC104236996, LOC104246862, LOC104222934, LOC104225532,
LOC104232623, LOC104227167, LOC104249282, LOC104233566, LOC104224062, LOC104237099, LOC104233250, LOC104236075, LOC104248061, LOC104226039, LOC104219787, LOC104230838, LOC104242902, LOC104227659, LOC104242303, LOC104247699, LOC104237984, LOC104211277, LOC104215068, LOC104242281, LOC104228561, LOC104217585, LOC104210408, LOC104234172, LOC104228007,
LOC104244023, LOC104244295, LOC104225704, LOC104241689, LOC104222062, LOC104236435, LOC104217996, LOC104216416, LOC104229209, LOC104238817, LOC104221686, LOC104216788, LOC104239554, LOC104244354, LOC104231125, LOC104242044, LOC104241692, LOC104218594, LOC104218813, LOC104223229, LOC104212730, LOC104238810, LOC104214028, TRNAK-UUU, LOC104217661,
LOC104229703, LOC104230155, LOC104244087, LOC104225020, LOC104228916, LOC104234317, LOC104231204, LOC104219076, LOC104228631, LOC104223564, LOC104217186, LOC104243904, LOC104236937, LOC104224760, LOC104238393, LOC104250182, LOC104239267, LOC104236245, LOC104226953, LOC104231261, LOC104215115, LOC104246756, LOC104210917, LOC104242641, LOC104241073,
LOC104239054, TRNAS-GCU, LOC104211805, LOC104238061, LOC104233997, LOC104226716, LOC104246090, LOC104247066, LOC104233349, LOC104217398, LOC104216020, LOC104241367, TRNAR-CCU, LOC104247761, LOC104233497, LOC104216097, LOC104238345, LOC104218805, LOC104236622, LOC104223624, LOC104213068, LOC104235302, LOC104238933, LOC104230251, LOC104234974,
LOC104240347, LOC104246187, LOC104215963, LOC104238275, LOC104230312, LOC104223053, LOC104247746, LOC104227900, LOC104247651, LOC104242728, LOC104235209, LOC104214462, LOC104210973, LOC104216402, LOC104210497, LOC104214013, LOC104231043, LOC104238051, LOC104214050, LOC104229311, LOC104241171, LOC104236491, LOC104222150, LOC104244040, LOC104249077,
LOC104234709, LOC104233856, LOC104224490, LOC104218352, LOC104217727, LOC104238365, LOC104237673, LOC104217702, LOC104221501, LOC104219091, LOC104241280, LOC104210262, LOC104213052, LOC104238227, LOC104235806, LOC104249916, LOC104236308, LOC104246684, LOC104239556, LOC104243692, LOC104229188, LOC104219192, LOC104240652, LOC104231498, LOC104246486,
LOC104216125, LOC104244755, LOC104224942, LOC104231257, LOC104233976, LOC104237903, LOC104229651, LOC104217563, LOC104228956, LOC104249929, LOC104213286, LOC104235318, LOC104245671, LOC104226830, LOC104243984, LOC104240162, LOC104211428, LOC104211688, LOC104219857, LOC104213211, LOC104212927, LOC104248050, LOC104215884, LOC104238417, LOC104231343,
LOC104232514, LOC104244090, LOC104224208, LOC104218922, LOC104235412, LOC104227068, LOC104247625, LOC104222984, LOC104226027, LOC104233305, LOC104211982, LOC104229602, LOC104216999, LOC104220272, LOC104226850, LOC104217904, LOC104235779, LOC104210968, LOC104214940, LOC104225883, LOC104213067, LOC104217144, LOC104228491, LOC104234627, LOC104236298,
LOC104228421, LOC104236629, LOC104227266, LOC104215341, LOC104224802, LOC104211269, LOC104247657, LOC104214461, LOC104215738, LOC104224598, LOC104217446, LOC104234035, LOC104211379, LOC104249196, LOC104231334, LOC104210214, LOC104214553, LOC104247764, LOC104211353, LOC104211721, LOC104225465, LOC104216563, LOC104212113, LOC104245959, LOC104219768,
LOC104217085, LOC104246784, LOC104212944, LOC104240080, LOC104223492, LOC104245029, LOC104227929, LOC104236050, LOC104234099, LOC104244348, LOC104247874, LOC104242463, LOC104242735, LOC104225268, LOC104236481, LOC104212344, LOC104221703, LOC104242515, LOC104249726, LOC104234477, LOC104217201, LOC104213848, LOC104242120, LOC104241701, LOC104214460,
LOC104220044, LOC104242064, LOC104213468, LOC104249955, LOC104218146, LOC104245854, LOC104239185, LOC104221859, LOC104227491, LOC104217556, LOC104248675, LOC104246813, LOC104221743, TRNAE-CUC, LOC104235425, LOC104242187, TRNAR-ACG, LOC104231201, LOC104211732, LOC104239512, LOC104231647, LOC104229423, LOC104249719, LOC104223616, LOC104242393,
LOC104225607, LOC104211601, LOC104248047, LOC104244927, LOC104210095, LOC104221580, LOC104219741, TRNAN-GUU, LOC104232121, LOC104241003, LOC104218388, LOC104226138, LOC104232979, LOC104236143, LOC104245024, LOC104228088, LOC104234619, LOC104225303, LOC104250194, LOC104227729, LOC104225486, LOC104213353, LOC104224647, LOC104239109, LOC104210638,
LOC104234287, LOC104233020, LOC104248870, LOC104238013, LOC104212687, LOC104219229, LOC104229057, LOC104232838, LOC104210075
